A KEGG organism pathway
Organism: Sutterella megalosphaeroides (Prokaryotes > Bacteria > Betaproteobacteria > Sutterella)
Genes are placed on KEGG's reference pathway by orthology. The organism may not use every step.
Only part of this genome's gene assignments is listed here.

[Reactions]
  L-Tyrosine <=> 3-(4-Hydroxyphenyl)pyruvate. L-Tyrosine + 2-Oxoglutarate <=> 3-(4-Hydroxyphenyl)pyruvate + L-Glutamate (R00734, EC 2.6.1.57, 2.6.1.9). Catalysed by histidinol-phosphate aminotransferase: SUTMEG_11290; aromatic-amino-acid transaminase: aspC (SUTMEG_13210).
  3-Fumarylpyruvate => Pyruvate + Fumarate. 3-Fumarylpyruvate + H2O <=> Fumarate + Pyruvate (R01085, EC 3.7.1.20). Catalysed by fumarylpyruvate hydrolase: SUTMEG_18050.
  (R)-3-(4-Hydroxyphenyl)lactate <=> 3-(4-Hydroxyphenyl)pyruvate. (R)-3-(4-Hydroxyphenyl)lactate + NAD+ <=> 3-(4-Hydroxyphenyl)pyruvate + NADH + H+ (R03337, EC 1.1.1.237). Catalysed by hydroxycarboxylate dehydrogenase B: SUTMEG_20000.
  (R)-3-(4-Hydroxyphenyl)lactate <=> 3-(4-Hydroxyphenyl)pyruvate. (R)-3-(4-Hydroxyphenyl)lactate + NADP+ <=> 3-(4-Hydroxyphenyl)pyruvate + NADPH + H+ (R03339, EC 1.1.1.237). Catalysed by hydroxycarboxylate dehydrogenase B: SUTMEG_20000.

This pathway is Tyrosine metabolism - Sutterella megalosphaeroides.
KEGG pathway sutt00350
Class: Metabolism > Amino acid metabolism
